Araha.29475s0001 targets
Arabidopsis halleri, PlantRegMap

Method: promoter scan with the factor's binding motif, no further support

Genes with the motif in their promoter (557):
Araha.24076s0003, Araha.47708s0006, Araha.21886s0001, Araha.1482s0005, Araha.18890s0007, Araha.38345s0001, Araha.5498s0020, Araha.4538s0014, Araha.51944s0001, Araha.16942s0001, Araha.25978s0004, Araha.1311s0001, Araha.8678s0005, Araha.11002s0001, Araha.6174s0008, Araha.1089s0012, Araha.15988s0001, Araha.55561s0001, Araha.40600s0003, Araha.18909s0002, Araha.1407s0048, Araha.3179s0009, Araha.27014s0002, Araha.14319s0005, Araha.35435s0001,
Araha.3367s0001, Araha.43101s0001, Araha.4847s0005, Araha.28327s0003, Araha.3597s0007, Araha.18479s0008, Araha.6616s0003, Araha.6872s0009, Araha.23762s0003, Araha.2152s0027, Araha.10079s0005, Araha.27964s0003, Araha.34053s0001, Araha.3495s0019, Araha.25833s0004, Araha.12090s0002, Araha.3403s0011, Araha.10428s0001, Araha.2597s0001, Araha.11756s0291, Araha.1483s0004, Araha.12807s0002, Araha.36739s0002, Araha.17080s0011, Araha.19350s0012,
Araha.24076s0001, Araha.2471s0003, Araha.9118s0007, Araha.18996s0001, Araha.2933s0007, Araha.25827s0003, Araha.11492s0007, Araha.24198s0001, Araha.35673s0004, Araha.16849s0004, Araha.36378s0001, Araha.10097s0001, Araha.3811s0001, Araha.0632s0006, Araha.8056s0003, Araha.4706s0026, Araha.3975s0015, Araha.8269s0010, Araha.0661s0002, Araha.4536s0006, Araha.15448s0002, Araha.2109s0001, Araha.14454s0002, Araha.15429s0008, Araha.26667s0004,
Araha.35247s0007, Araha.30686s0001, Araha.4880s0001, Araha.14840s0004, Araha.2612s0003, Araha.7955s0013, Araha.10135s0003, Araha.5054s0002, Araha.9059s0005, Araha.4024s0015, Araha.34731s0001, Araha.7955s0008, Araha.1071s0004, Araha.5618s0005, Araha.0170s0002, Araha.25051s0004, Araha.3284s0010, Araha.29195s0001, Araha.4197s0022, Araha.13820s0002, Araha.10539s0003, Araha.6292s0003, Araha.2474s0008, Araha.17796s0001, Araha.12090s0001,
Araha.39620s0005, Araha.23593s0001, Araha.10341s0001, Araha.27017s0001, Araha.57849s0001, Araha.6333s0001, Araha.67943s0001, Araha.3396s0003, Araha.5953s0004, Araha.10371s0010, Araha.3097s0012, Araha.6517s0001, Araha.1610s0009, Araha.4425s0013, Araha.6170s0002, Araha.1304s0011, Araha.45242s0001, Araha.6629s0003, Araha.9315s0003, Araha.5366s0014, Araha.59708s0001, Araha.1272s0002, Araha.29448s0001, Araha.11664s0007, Araha.0971s0006,
Araha.40357s0004, Araha.6334s0005, Araha.0018s0025, Araha.41851s0001, Araha.18315s0001, Araha.11948s0001, Araha.1614s0003, Araha.6538s0006, Araha.69209s0001, Araha.45194s0003, Araha.0764s0009, Araha.6699s0007, Araha.27825s0002, Araha.20713s0004, Araha.7962s0009, Araha.63600s0001, Araha.0408s0004, Araha.21360s0002, Araha.4882s0001, Araha.6196s0007, Araha.4429s0005, Araha.25874s0001, Araha.29374s0002, Araha.11756s0310, Araha.36252s0001,
Araha.2490s0011, Araha.3806s0005, Araha.0022s0001, Araha.16481s0001, Araha.7989s0008, Araha.18658s0002, Araha.35673s0002, Araha.2124s0006, Araha.1448s0004, Araha.4575s0004, Araha.0620s0001, Araha.1610s0023, Araha.10425s0001, Araha.6780s0003, Araha.14261s0001, Araha.35580s0010, Araha.2687s0010, Araha.6366s0009, Araha.6538s0007, Araha.12782s0001, Araha.2901s0007, Araha.1658s0005, Araha.26329s0002, Araha.21010s0004, Araha.25686s0001,
Araha.1612s0008, Araha.57029s0003, Araha.11265s0006, Araha.4706s0027, Araha.43567s0002, Araha.44131s0001, Araha.32701s0003, Araha.0363s0008, Araha.20098s0001, Araha.8671s0008, Araha.47465s0001, Araha.1589s0002, Araha.38479s0002, Araha.47651s0003, Araha.0028s0013, Araha.27115s0001, Araha.28487s0002, Araha.33118s0001, Araha.17454s0002, Araha.14605s0001, Araha.45099s0001, Araha.61402s0001, Araha.11737s0005, Araha.5534s0005, Araha.5134s0001,
Araha.7551s0008, Araha.5607s0001, Araha.10203s0002, Araha.15732s0003, Araha.7652s0001, Araha.53528s0001, Araha.3093s0020, Araha.16118s0004, Araha.10616s0003, Araha.6834s0001, Araha.14073s0002, Araha.69922s0001, Araha.9776s0005, Araha.31737s0010, Araha.9642s0002, Araha.7188s0009, Araha.18448s0004, Araha.10896s0006, Araha.9110s0003, Araha.8830s0008, Araha.11756s0113, Araha.3111s0008, Araha.57029s0002, Araha.3144s0001, Araha.6929s0001,
Araha.23511s0001, Araha.9209s0003, Araha.9459s0001, Araha.22556s0006, Araha.45956s0001, Araha.34644s0001, Araha.10643s0007, Araha.11261s0001, Araha.25327s0005, Araha.17452s0007, Araha.18609s0004, Araha.10374s0001, Araha.9836s0002, Araha.3425s0002, Araha.1089s0008, Araha.24650s0007, Araha.3105s0046, Araha.1118s0003, Araha.2722s0010, Araha.4056s0023, Araha.41098s0001, Araha.1433s0006, Araha.24257s0002, Araha.37046s0001, Araha.27810s0003,
Araha.41789s0001, Araha.69929s0001, Araha.11355s0002, Araha.22310s0001, Araha.7904s0017, Araha.18456s0003, Araha.1676s0002, Araha.18545s0006, Araha.2415s0005, Araha.10766s0005, Araha.2773s0015, Araha.5789s0002, Araha.25089s0009, Araha.5821s0008, Araha.7254s0003, Araha.0513s0004, Araha.20468s0009, Araha.12817s0007, Araha.24446s0002, Araha.12964s0004, Araha.25874s0010, Araha.11462s0002, Araha.0391s0017, Araha.24282s0001, Araha.18842s0002,
Araha.7679s0001, Araha.40091s0001, Araha.0028s0009, Araha.59103s0003, Araha.8967s0006, Araha.4744s0008, Araha.1676s0001, Araha.3507s0003, Araha.52913s0001, Araha.2504s0015, Araha.11523s0009, Araha.23460s0002, Araha.18658s0003, Araha.3224s0004, Araha.28272s0006, Araha.5854s0009, Araha.50723s0001, Araha.1153s0007, Araha.12291s0003, Araha.8614s0010, Araha.7528s0002, Araha.4353s0005, Araha.10590s0006, Araha.3365s0001, Araha.22300s0006,
Araha.5052s0001, Araha.14819s0003, Araha.41179s0003, Araha.11462s0001, Araha.11372s0010, Araha.56816s0002, Araha.14366s0004, Araha.5843s0006, Araha.10656s0007, Araha.3367s0002, Araha.4229s0015, Araha.8553s0002, Araha.10656s0008, Araha.4820s0009, Araha.0529s0013, Araha.4704s0002, Araha.1918s0003, Araha.0850s0005, Araha.0358s0002, Araha.12168s0006, Araha.16377s0001, Araha.11782s0005, Araha.11688s0001, Araha.17083s0008, Araha.4583s0006,
Araha.18459s0011, Araha.28706s0002, Araha.58605s0001, Araha.7517s0014, Araha.1612s0028, Araha.29546s0005, Araha.18658s0004, Araha.56939s0001, Araha.27810s0001, Araha.54171s0002, Araha.65654s0004, Araha.12108s0001, Araha.27173s0006, Araha.11325s0004, Araha.0676s0001, Araha.22206s0006, Araha.51165s0001, Araha.2148s0003, Araha.5101s0003, Araha.8056s0002, Araha.9776s0011, Araha.25042s0001, Araha.3403s0010, Araha.4353s0013, Araha.0276s0003,
Araha.0656s0017, Araha.37986s0002, Araha.1445s0002, Araha.27797s0006, Araha.22931s0001, Araha.15123s0001, Araha.11756s0312, Araha.6205s0001, Araha.1420s0017, Araha.2490s0018, Araha.1138s0026, Araha.6699s0009, Araha.14213s0001, Araha.7683s0007, Araha.4747s0014, Araha.24867s0003, Araha.11372s0009, Araha.45701s0001, Araha.1554s0001, Araha.19559s0002, Araha.27889s0001, Araha.30365s0005, Araha.9157s0003, Araha.6334s0004, Araha.20058s0003,
Araha.39200s0002, Araha.0620s0006, Araha.44080s0002, Araha.12450s0007, Araha.13672s0014, Araha.35569s0003, Araha.45976s0002, Araha.6542s0002, Araha.21141s0002, Araha.64546s0001, Araha.16118s0005, Araha.30213s0001, Araha.16874s0003, Araha.17080s0003, Araha.56292s0001, Araha.7784s0001, Araha.15627s0009, Araha.5904s0006, Araha.10772s0003, Araha.13659s0001, Araha.35673s0005, Araha.16573s0002, Araha.17027s0002, Araha.18444s0004, Araha.8439s0003,
Araha.6213s0007, Araha.4857s0001, Araha.24955s0001, Araha.12643s0002, Araha.3105s0049, Araha.4496s0002, Araha.12263s0003, Araha.7829s0001, Araha.16722s0001, Araha.1682s0009, Araha.0018s0024, Araha.27014s0003, Araha.4860s0014, Araha.7166s0006, Araha.0746s0003, Araha.4092s0010, Araha.9570s0010, Araha.54390s0002, Araha.12520s0011, Araha.60175s0003, Araha.7962s0004, Araha.12125s0001, Araha.3224s0007, Araha.6196s0008, Araha.5499s0001,
Araha.54322s0002, Araha.31673s0012, Araha.2292s0003, Araha.30054s0001, Araha.18459s0022, Araha.48848s0001, Araha.10781s0001, Araha.14813s0016, Araha.12798s0010, Araha.3233s0002, Araha.25787s0001, Araha.7612s0018, Araha.9836s0001, Araha.11201s0007, Araha.10017s0003, Araha.0765s0008, Araha.15242s0005, Araha.50915s0001, Araha.0626s0013, Araha.14940s0001, Araha.10736s0011, Araha.2660s0005, Araha.8409s0011, Araha.5843s0005, Araha.14319s0002,
Araha.1197s0010, Araha.14645s0001, Araha.35673s0003, Araha.20298s0001, Araha.10789s0003, Araha.12798s0019, Araha.10007s0008, Araha.10009s0002, Araha.18038s0001, Araha.11782s0004, Araha.9776s0004, Araha.19997s0004, Araha.9925s0013, Araha.12210s0009, Araha.7805s0007, Araha.6424s0013, Araha.7904s0018, Araha.9576s0004, Araha.2699s0012, Araha.22349s0002, Araha.31151s0001, Araha.2561s0013, Araha.39256s0001, Araha.42842s0002, Araha.5006s0009,
Araha.33366s0005, Araha.10772s0002, Araha.15034s0001, Araha.15732s0002, Araha.17390s0004, Araha.8450s0001, Araha.2389s0023, Araha.14782s0003, Araha.9214s0002, Araha.49070s0001, Araha.41373s0003, Araha.1610s0010, Araha.20369s0002, Araha.1832s0001, Araha.28833s0006, Araha.19811s0002, Araha.6310s0008, Araha.55613s0001, Araha.18863s0006, Araha.5052s0010, Araha.14319s0006, Araha.67621s0002, Araha.2301s0001, Araha.33550s0003, Araha.43843s0003,
Araha.31151s0002, Araha.18825s0002, Araha.1084s0058, Araha.13455s0001, Araha.43496s0002, Araha.22085s0003, Araha.2817s0003, Araha.2214s0001, Araha.14419s0001, Araha.22350s0003, Araha.7802s0001, Araha.3578s0008, Araha.15529s0001, Araha.0802s0001, Araha.11325s0007, Araha.5092s0007, Araha.20560s0006, Araha.2847s0002, Araha.14540s0006, Araha.0173s0012, Araha.0897s0004, Araha.11782s0003, Araha.3403s0035, Araha.25827s0001, Araha.2214s0021,
Araha.0391s0001, Araha.16042s0002, Araha.24912s0001, Araha.5006s0008, Araha.5006s0007, Araha.30133s0004, Araha.47708s0005, Araha.8600s0008, Araha.1261s0003, Araha.2832s0003, Araha.27670s0001, Araha.14871s0002, Araha.27335s0001, Araha.14144s0001, Araha.15719s0004, Araha.4802s0004, Araha.9364s0001, Araha.6761s0008, Araha.5796s0002, Araha.5579s0002, Araha.6040s0005, Araha.9852s0007, Araha.1654s0005, Araha.1634s0005, Araha.2637s0014,
Araha.9672s0004, Araha.22264s0001, Araha.19815s0001, Araha.13048s0006, Araha.3287s0011, Araha.31579s0001, Araha.19926s0004
